# Flagellar assembly - Caulobacter inopinatus
KEGG pathway ciw02040
Organism: Caulobacter inopinatus (Prokaryotes > Bacteria > Alphaproteobacteria > Caulobacter)
Derived from the reference map by orthology, which does not show that the pathway is active here.
Only part of this genome's gene assignments is listed here.
Class: Cellular Processes > Cell motility

Genes
- rpoD (ABOZ73_14400): RNA polymerase primary sigma factor [K03086]
- rpoN (ABOZ73_09200): RNA polymerase sigma-54 factor [K03092]
